Amino acid metabolism > biosynthesis > glutamate family > histidine > bifunctional phosphoribosyl-ATP diphosphatase and phosphoribosyl-AMP cyclohydrolase
Trifolium pratense, MapMan bin assignment (PLAZA 5.0)

Identifier: 4.1.1.2.3
Parent bin: Amino acid metabolism > biosynthesis > glutamate family > histidine

Genes assigned to this bin (1):
- TPR.G26467
